Organism: Mus musculus (translated from human by orthology)
Modification: phosphorylation

Substrates and sites (the sources may list a subunit or partner of the modifying enzyme):
- [this protein]: Ser166 [KEA, PhosphoSite, SIGNOR; PMID 16336268]; Thr168 [KEA; PMID 16336268]

Enzyme: Tssk3
Protein name: Testis-specific serine/threonine-protein kinase 3